# Coenzyme metabolism > NAD/NADP biosynthesis > NAD kinase

Organism: Durio zibethinus
Source: MapMan bin assignment (PLAZA 5.0)

Genes assigned to this bin (5):
Duzib041G0266 Duzib093G0544 Duzib168G0839 Duzib170G0912 Duzib268G1415

Identifier: 7.9.5
Parent bin: Coenzyme metabolism > NAD/NADP biosynthesis
